Pathway: Bacterial secretion system - Limnospira platensis
KEGG pathway arp03070
Organism: Limnospira platensis (Prokaryotes > Bacteria > Cyanobacteriota > Limnospira)
Genes are placed on KEGG's reference pathway by orthology. The organism may not use every step.
Class: Environmental Information Processing > Membrane transport

Genes
- NIES39_J01560: hypothetical protein [K12340]
- NIES39_H01210: HlyD family secretion protein [K11003]
- NIES39_A04460: HlyD family secretion protein [K11003]
- NIES39_A04450: ABC transporter ATP-binding protein [K11004]
- NIES39_H01200: putative ABC transporter ATP-binding protein [K11004]
- secD (NIES39_Q01050): protein-export membrane protein [K03072]
- secF (NIES39_Q01060): protein-export membrane protein [K03074]
- secE (NIES39_A03670): putative preprotein translocase, SecE subunit [K03073]
- secG (NIES39_E01550): hypothetical protein [K03075]
- secY (NIES39_D06570): preprotein translocase SecY subunit [K03076]
- NIES39_Q02650: putative inner membrane protein [K03217]
- secA (NIES39_M00550): preprotein translocase SecA subunit [K03070; EC 7.4.2.8]
- ftsY (NIES39_C00760): signal recognition particle docking protein FtsY [K03110]
- ffh (NIES39_D03660): signal recognition particle protein [K03106; EC 3.6.5.4]
- NIES39_J03940: hypothetical protein [K03116]
- tatC (NIES39_K04560): Sec-independent protein translocase protein TatC [K03118]
